# Carotenoid biosynthesis - Psychroserpens sp. NJDZ02
KEGG pathway psyn00906
Organism: Psychroserpens sp. NJDZ02 (Prokaryotes > Bacteria > Bacteroidota > Psychroserpens)
Projected from a reference pathway through KEGG orthologs, so not all of it need apply to this organism.
Class: Metabolism > Metabolism of terpenoids and polyketides

Lycopene biosynthesis, geranylgeranyl-PP => lycopene (module M00097, complete in this genome):
1. Geranylgeranyl diphosphate => Prephytoene diphosphate. 2 Geranylgeranyl diphosphate <=> Diphosphate + Prephytoene diphosphate (R02065, EC 2.5.1.32). Catalysed by 15-cis-phytoene synthase: E9099_00720.
2. Prephytoene diphosphate => 15-cis-Phytoene. Prephytoene diphosphate <=> Diphosphate + 15-cis-Phytoene (R04218, EC 2.5.1.32). Catalysed by 15-cis-phytoene synthase: E9099_00720.
3. 15-cis-Phytoene => 15,9'-dicis-Phytofluene. Reaction R09653. No gene is listed for this step.
4. 15,9'-dicis-Phytofluene => 9,15,9'-tricis-zeta-Carotene. Reaction R09654. No gene is listed for this step.
5. 9,15,9'-tricis-zeta-Carotene => 9,9'-dicis-zeta-Carotene. Reaction R09655. No gene is listed for this step.
6. 9,9'-dicis-zeta-Carotene => 7,9,9'-tricis-Neurosporene. Reaction R09656. No gene is listed for this step.
7. 7,9,9'-tricis-Neurosporene => 7,9,7',9'-tetracis-Lycopene. Reaction R09658. No gene is listed for this step.
8. 7,9,7',9'-tetracis-Lycopene => Lycopene. Reaction R07512. No gene is listed for this step.
9. From the product of step 2: 15-cis-Phytoene => all-trans-Phytofluene. 15-cis-Phytoene + Acceptor <=> all-trans-Phytofluene + Reduced acceptor (R09692, EC 1.3.99.28, 1.3.99.29, 1.3.99.31). Catalysed by phytoene desaturase: crtI (E9099_00715).
10. all-trans-Phytofluene => all-trans-zeta-Carotene. all-trans-Phytofluene + Acceptor <=> all-trans-zeta-Carotene + Reduced acceptor (R04787, EC 1.3.99.28, 1.3.99.29, 1.3.99.31). Catalysed by phytoene desaturase: crtI.
11. all-trans-zeta-Carotene => all-trans-Neurosporene. all-trans-zeta-Carotene + Reduced acceptor + Oxygen <=> all-trans-Neurosporene + 2 H2O + Acceptor (R04798, EC 1.3.99.26, 1.3.99.28, 1.3.99.31). Catalysed by phytoene desaturase: crtI.
12. all-trans-Neurosporene => Lycopene. all-trans-Neurosporene + Reduced acceptor + Oxygen <=> Lycopene + Acceptor + 2 H2O (R04800, EC 1.3.99.26, 1.3.99.31). Catalysed by phytoene desaturase: crtI.

Zeaxanthin biosynthesis, lycopene => beta-carotene => zeaxanthin (module M01045, complete in this genome):
1. Lycopene <=> gamma-Carotene (R05341, EC 5.5.1.19). Catalysed by lycopene beta-cyclase: E9099_00730.
2. gamma-Carotene <=> beta-Carotene (R03824, EC 5.5.1.19). Catalysed by lycopene beta-cyclase: E9099_00730.
3. beta-Carotene => beta-Cryptoxanthin. beta-Carotene + 2 Reduced ferredoxin + H+ + Oxygen <=> beta-Cryptoxanthin + 2 Oxidized ferredoxin + H2O (R07558, EC 1.14.15.24). Catalysed by beta-carotene 3-hydroxylase: E9099_00725.
4. beta-Cryptoxanthin => Zeaxanthin. beta-Cryptoxanthin + 2 Reduced ferredoxin + H+ + Oxygen <=> Zeaxanthin + 2 Oxidized ferredoxin + H2O (R07559, EC 1.14.15.24). Catalysed by beta-carotene 3-hydroxylase: E9099_00725.

Lutein biosynthesis, plants, lycopene => lutein (module M01040, partly present):
1. Lycopene => delta-Carotene. Reaction R06963. No gene is listed for this step.
2. delta-Carotene <=> alpha-Carotene (R06962, EC 5.5.1.19). Catalysed by lycopene beta-cyclase: E9099_00730.
3. alpha-Carotene => Zeinoxanthin. alpha-Carotene + 2 Reduced ferredoxin + H+ + Oxygen <=> Zeinoxanthin + 2 Oxidized ferredoxin + H2O (R07530, EC 1.14.15.24). Catalysed by beta-carotene 3-hydroxylase: E9099_00725.
4. Zeinoxanthin => Lutein. Reaction R07531. No gene is listed for this step.

Further reactions:
  Canthaxanthin => Phoenicoxanthin. Canthaxanthin + 2 Reduced ferredoxin + H+ + Oxygen <=> Phoenicoxanthin + 2 Oxidized ferredoxin + H2O (R07568, EC 1.14.15.24). Catalysed by beta-carotene 3-hydroxylase: E9099_00725.
  Phoenicoxanthin => Astaxanthin. Phoenicoxanthin + 2 Reduced ferredoxin + H+ + Oxygen <=> Astaxanthin + 2 Oxidized ferredoxin + H2O (R07572, EC 1.14.15.24). Catalysed by beta-carotene 3-hydroxylase: E9099_00725.
  Prephytoene diphosphate => 15-cis-Phytoene. Prephytoene diphosphate <=> all-trans-Phytoene + Diphosphate (R07270, EC 2.5.1.32). Catalysed by 15-cis-phytoene synthase: E9099_00720.
  all-trans-Neurosporene <=> beta-Zeacarotene (R04801, EC 5.5.1.19). Catalysed by lycopene beta-cyclase: E9099_00730.
  beta-Zeacarotene <=> 7,8-Dihydro-beta-carotene (R07856, EC 5.5.1.19). Catalysed by lycopene beta-cyclase: E9099_00730.
  alpha-Cryptoxanthin => Lutein. alpha-Cryptoxanthin + 2 Reduced ferredoxin + H+ + Oxygen <=> Lutein + 2 Oxidized ferredoxin + H2O (R07851, EC 1.14.15.24). Catalysed by beta-carotene 3-hydroxylase: E9099_00725.
  Echinenone => 3'-Hydroxyechinenone. Echinenone + 2 Reduced ferredoxin + H+ + Oxygen <=> 3'-Hydroxyechinenone + 2 Oxidized ferredoxin + H2O (R07561, EC 1.14.15.24). Catalysed by beta-carotene 3-hydroxylase: E9099_00725.
  3'-Hydroxyechinenone => Adonixanthin. 3'-Hydroxyechinenone + 2 Reduced ferredoxin + H+ + Oxygen <=> Adonixanthin + 2 Oxidized ferredoxin + H2O (R07569, EC 1.14.15.24). Catalysed by beta-carotene 3-hydroxylase: E9099_00725.
  Echinenone => 3-Hydroxyechinenone. Echinenone + 2 Reduced ferredoxin + H+ + Oxygen <=> 3-Hydroxyechinenone + 2 Oxidized ferredoxin + H2O (R07562, EC 1.14.15.24). Catalysed by beta-carotene 3-hydroxylase: E9099_00725.
  3-Hydroxyechinenone => Adonixanthin. 3-Hydroxyechinenone + 2 Reduced ferredoxin + H+ + Oxygen <=> Adonixanthin + 2 Oxidized ferredoxin + H2O (R07570, EC 1.14.15.24). Catalysed by beta-carotene 3-hydroxylase: E9099_00725.

Modules complete in this genome:
  Lycopene biosynthesis, geranylgeranyl-PP => lycopene (M00097)
  Zeaxanthin biosynthesis, lycopene => beta-carotene => zeaxanthin (M01045)
